Pathway: Fatty acid biosynthesis - Pseudomonas mandelii
KEGG pathway pman00061
Organism: Pseudomonas mandelii (Prokaryotes > Bacteria > other Gammaproteobacteria > Pseudomonas)
Derived from the reference map by orthology, which does not show that the pathway is active here.
Class: Metabolism > Lipid metabolism

## Fatty acid biosynthesis, elongation (module M00083, complete in this genome)
Step 1: Acetyl-[acyl-carrier protein] + Malonyl-[acyl-carrier protein] => Acetoacetyl-[acp]. Acetyl-[acyl-carrier protein] + Malonyl-[acyl-carrier protein] <=> Acetoacetyl-[acp] + CO2 + Acyl-carrier protein (R04355, EC 2.3.1.179, 2.3.1.41). Catalysed by 3-oxoacyl-[acyl-carrier-protein] synthase I: OU5_3039, OU5_5081; 3-oxoacyl-[acyl-carrier-protein] synthase II: OU5_1695, OU5_1799, OU5_2751, OU5_3042.
Step 2: Acetoacetyl-[acp] <=> (3R)-3-Hydroxybutanoyl-[acyl-carrier protein]. (3R)-3-Hydroxybutanoyl-[acyl-carrier protein] + NADP+ <=> Acetoacetyl-[acp] + NADPH + H+ (R04533, EC 1.1.1.100). Catalysed by 3-oxoacyl-[acyl-carrier protein] reductase: OU5_0410, OU5_1801, OU5_2748, OU5_2797, fabG (OU5_3041), fabG (OU5_3235), OU5_4615, OU5_4782, OU5_5199, OU5_5375, OU5_5971, OU5_6044.
Step 3: (3R)-3-Hydroxybutanoyl-[acyl-carrier protein] <=> But-2-enoyl-[acyl-carrier protein]. (3R)-3-Hydroxybutanoyl-[acyl-carrier protein] <=> But-2-enoyl-[acyl-carrier protein] + H2O (R04428, EC 4.2.1.59). Catalysed by 3-hydroxyacyl-[acyl-carrier protein] dehydratase / trans-2-decenoyl-[acyl-carrier protein] isomerase: fabA (OU5_5082); 3-hydroxyacyl-[acyl-carrier-protein] dehydratase: fabZ (OU5_2287).
Step 4: But-2-enoyl-[acyl-carrier protein] <=> Butyryl-[acp]. Butyryl-[acp] + NAD+ <=> But-2-enoyl-[acyl-carrier protein] + NADH + H+ (R04429, EC 1.3.1.9). Catalysed by enoyl-[acyl-carrier protein] reductase I: OU5_0684. Alternatively: Butyryl-[acp] + NADP+ <=> But-2-enoyl-[acyl-carrier protein] + NADPH + H+ (R04430, EC 1.3.1.10). Catalysed by enoyl-[acyl-carrier protein] reductase I: OU5_0684.
Step 5: Butyryl-[acp] + Malonyl-[acyl-carrier protein] => 3-Oxohexanoyl-[acp]. Butyryl-[acp] + Malonyl-[acyl-carrier protein] <=> 3-Oxohexanoyl-[acp] + CO2 + Acyl-carrier protein (R04952, EC 2.3.1.179, 2.3.1.41). Catalysed by 3-oxoacyl-[acyl-carrier-protein] synthase I: OU5_3039, OU5_5081; 3-oxoacyl-[acyl-carrier-protein] synthase II: OU5_1695, OU5_1799, OU5_2751, OU5_3042.
Step 6: 3-Oxohexanoyl-[acp] <=> (3R)-3-Hydroxyhexanoyl-[acyl-carrier protein]. (3R)-3-Hydroxyhexanoyl-[acyl-carrier protein] + NADP+ <=> 3-Oxohexanoyl-[acp] + NADPH + H+ (R04953, EC 1.1.1.100). Catalysed by 3-oxoacyl-[acyl-carrier protein] reductase: OU5_0410, OU5_1801, OU5_2748, OU5_2797, fabG, OU5_4615, OU5_4782, OU5_5199, OU5_5375, OU5_5971, OU5_6044.
Step 7: (3R)-3-Hydroxyhexanoyl-[acyl-carrier protein] <=> trans-Hex-2-enoyl-[acp]. (3R)-3-Hydroxyhexanoyl-[acyl-carrier protein] <=> trans-Hex-2-enoyl-[acp] + H2O (R04954, EC 4.2.1.59). Catalysed by 3-hydroxyacyl-[acyl-carrier protein] dehydratase / trans-2-decenoyl-[acyl-carrier protein] isomerase: fabA; 3-hydroxyacyl-[acyl-carrier-protein] dehydratase: fabZ.
Step 8: trans-Hex-2-enoyl-[acp] <=> Hexanoyl-[acp]. Hexanoyl-[acp] + NAD+ <=> trans-Hex-2-enoyl-[acp] + NADH + H+ (R04955, EC 1.3.1.9). Catalysed by enoyl-[acyl-carrier protein] reductase I: OU5_0684. Alternatively: Hexanoyl-[acp] + NADP+ <=> trans-Hex-2-enoyl-[acp] + NADPH + H+ (R04956, EC 1.3.1.10). Catalysed by enoyl-[acyl-carrier protein] reductase I: OU5_0684.
Step 9: Hexanoyl-[acp] + Malonyl-[acyl-carrier protein] => 3-Oxooctanoyl-[acp]. Hexanoyl-[acp] + Malonyl-[acyl-carrier protein] <=> 3-Oxooctanoyl-[acp] + CO2 + Acyl-carrier protein (R04957, EC 2.3.1.179, 2.3.1.41). Catalysed by 3-oxoacyl-[acyl-carrier-protein] synthase I: OU5_3039, OU5_5081; 3-oxoacyl-[acyl-carrier-protein] synthase II: OU5_1695, OU5_1799, OU5_2751, OU5_3042.
Step 10: 3-Oxooctanoyl-[acp] <=> (3R)-3-Hydroxyoctanoyl-[acyl-carrier protein]. (3R)-3-Hydroxyoctanoyl-[acyl-carrier protein] + NADP+ <=> 3-Oxooctanoyl-[acp] + NADPH + H+ (R04536, EC 1.1.1.100). Catalysed by 3-oxoacyl-[acyl-carrier protein] reductase: OU5_0410, OU5_1801, OU5_2748, OU5_2797, fabG, OU5_4615, OU5_4782, OU5_5199, OU5_5375, OU5_5971, OU5_6044.
Step 11: (3R)-3-Hydroxyoctanoyl-[acyl-carrier protein] <=> trans-Oct-2-enoyl-[acp]. (3R)-3-Hydroxyoctanoyl-[acyl-carrier protein] <=> trans-Oct-2-enoyl-[acp] + H2O (R04537, EC 4.2.1.59). Catalysed by 3-hydroxyacyl-[acyl-carrier protein] dehydratase / trans-2-decenoyl-[acyl-carrier protein] isomerase: fabA; 3-hydroxyacyl-[acyl-carrier-protein] dehydratase: fabZ.
Step 12: trans-Oct-2-enoyl-[acp] <=> Octanoyl-[acp]. Octanoyl-[acp] + NAD+ <=> trans-Oct-2-enoyl-[acp] + NADH + H+ (R04958, EC 1.3.1.9). Catalysed by enoyl-[acyl-carrier protein] reductase I: OU5_0684. Alternatively: Octanoyl-[acp] + NADP+ <=> trans-Oct-2-enoyl-[acp] + NADPH + H+ (R04959, EC 1.3.1.10). Catalysed by enoyl-[acyl-carrier protein] reductase I: OU5_0684.
Step 13: Octanoyl-[acp] + Malonyl-[acyl-carrier protein] => 3-Oxodecanoyl-[acp]. Octanoyl-[acp] + Malonyl-[acyl-carrier protein] <=> 3-Oxodecanoyl-[acp] + CO2 + Acyl-carrier protein (R04960, EC 2.3.1.179, 2.3.1.41). Catalysed by 3-oxoacyl-[acyl-carrier-protein] synthase I: OU5_3039, OU5_5081; 3-oxoacyl-[acyl-carrier-protein] synthase II: OU5_1695, OU5_1799, OU5_2751, OU5_3042.
Step 14: 3-Oxodecanoyl-[acp] <=> (3R)-3-Hydroxydecanoyl-[acyl-carrier protein]. (3R)-3-Hydroxydecanoyl-[acyl-carrier protein] + NADP+ <=> 3-Oxodecanoyl-[acp] + NADPH (R04534, EC 1.1.1.100). Catalysed by 3-oxoacyl-[acyl-carrier protein] reductase: OU5_0410, OU5_1801, OU5_2748, OU5_2797, fabG, OU5_4615, OU5_4782, OU5_5199, OU5_5375, OU5_5971, OU5_6044.
Step 15: (3R)-3-Hydroxydecanoyl-[acyl-carrier protein] <=> trans-Dec-2-enoyl-[acp]. (3R)-3-Hydroxydecanoyl-[acyl-carrier protein] <=> trans-Dec-2-enoyl-[acp] + H2O (R04535, EC 4.2.1.59). Catalysed by 3-hydroxyacyl-[acyl-carrier protein] dehydratase / trans-2-decenoyl-[acyl-carrier protein] isomerase: fabA; 3-hydroxyacyl-[acyl-carrier-protein] dehydratase: fabZ.
Step 16: trans-Dec-2-enoyl-[acp] <=> Decanoyl-[acp]. Decanoyl-[acp] + NAD+ <=> trans-Dec-2-enoyl-[acp] + NADH + H+ (R04961, EC 1.3.1.9). Catalysed by enoyl-[acyl-carrier protein] reductase I: OU5_0684. Alternatively: Decanoyl-[acp] + NADP+ <=> trans-Dec-2-enoyl-[acp] + NADPH + H+ (R04962, EC 1.3.1.10). Catalysed by enoyl-[acyl-carrier protein] reductase I: OU5_0684.
Step 17: Decanoyl-[acp] + Malonyl-[acyl-carrier protein] => 3-Oxododecanoyl-[acp]. Decanoyl-[acp] + Malonyl-[acyl-carrier protein] <=> 3-Oxododecanoyl-[acp] + CO2 + Acyl-carrier protein (R04963, EC 2.3.1.179, 2.3.1.41). Catalysed by 3-oxoacyl-[acyl-carrier-protein] synthase I: OU5_3039, OU5_5081; 3-oxoacyl-[acyl-carrier-protein] synthase II: OU5_1695, OU5_1799, OU5_2751, OU5_3042.
Step 18: 3-Oxododecanoyl-[acp] <=> (3R)-3-Hydroxydodecanoyl-[acyl-carrier protein]. (3R)-3-Hydroxydodecanoyl-[acyl-carrier protein] + NADP+ <=> 3-Oxododecanoyl-[acp] + NADPH + H+ (R04964, EC 1.1.1.100). Catalysed by 3-oxoacyl-[acyl-carrier protein] reductase: OU5_0410, OU5_1801, OU5_2748, OU5_2797, fabG, OU5_4615, OU5_4782, OU5_5199, OU5_5375, OU5_5971, OU5_6044.
Step 19: (3R)-3-Hydroxydodecanoyl-[acyl-carrier protein] <=> trans-Dodec-2-enoyl-[acp]. (3R)-3-Hydroxydodecanoyl-[acyl-carrier protein] <=> trans-Dodec-2-enoyl-[acp] + H2O (R04965, EC 4.2.1.59). Catalysed by 3-hydroxyacyl-[acyl-carrier protein] dehydratase / trans-2-decenoyl-[acyl-carrier protein] isomerase: fabA; 3-hydroxyacyl-[acyl-carrier-protein] dehydratase: fabZ.
Step 20: trans-Dodec-2-enoyl-[acp] <=> Dodecanoyl-[acyl-carrier protein]. Dodecanoyl-[acyl-carrier protein] + NAD+ <=> trans-Dodec-2-enoyl-[acp] + NADH + H+ (R04724, EC 1.3.1.9). Catalysed by enoyl-[acyl-carrier protein] reductase I: OU5_0684. Alternatively: Dodecanoyl-[acyl-carrier protein] + NADP+ <=> trans-Dodec-2-enoyl-[acp] + NADPH + H+ (R04725, EC 1.3.1.10). Catalysed by enoyl-[acyl-carrier protein] reductase I: OU5_0684.
Step 21: Dodecanoyl-[acyl-carrier protein] + Malonyl-[acyl-carrier protein] => 3-Oxotetradecanoyl-[acp]. Dodecanoyl-[acyl-carrier protein] + Malonyl-[acyl-carrier protein] <=> 3-Oxotetradecanoyl-[acp] + CO2 + Acyl-carrier protein (R04726, EC 2.3.1.179, 2.3.1.41). Catalysed by 3-oxoacyl-[acyl-carrier-protein] synthase I: OU5_3039, OU5_5081; 3-oxoacyl-[acyl-carrier-protein] synthase II: OU5_1695, OU5_1799, OU5_2751, OU5_3042.
Step 22: 3-Oxotetradecanoyl-[acp] <=> (3R)-3-Hydroxytetradecanoyl-[acyl-carrier protein]. (3R)-3-Hydroxytetradecanoyl-[acyl-carrier protein] + NADP+ <=> 3-Oxotetradecanoyl-[acp] + NADPH + H+ (R04566, EC 1.1.1.100). Catalysed by 3-oxoacyl-[acyl-carrier protein] reductase: OU5_0410, OU5_1801, OU5_2748, OU5_2797, fabG, OU5_4615, OU5_4782, OU5_5199, OU5_5375, OU5_5971, OU5_6044.
Step 23: (3R)-3-Hydroxytetradecanoyl-[acyl-carrier protein] <=> trans-Tetradec-2-enoyl-[acp]. (3R)-3-Hydroxytetradecanoyl-[acyl-carrier protein] <=> trans-Tetradec-2-enoyl-[acp] + H2O (R04568, EC 4.2.1.59). Catalysed by 3-hydroxyacyl-[acyl-carrier protein] dehydratase / trans-2-decenoyl-[acyl-carrier protein] isomerase: fabA; 3-hydroxyacyl-[acyl-carrier-protein] dehydratase: fabZ.
Step 24: trans-Tetradec-2-enoyl-[acp] <=> Tetradecanoyl-[acp]. Tetradecanoyl-[acp] + NAD+ <=> trans-Tetradec-2-enoyl-[acp] + NADH + H+ (R04966, EC 1.3.1.9). Catalysed by enoyl-[acyl-carrier protein] reductase I: OU5_0684. Alternatively: Tetradecanoyl-[acp] + NADP+ <=> trans-Tetradec-2-enoyl-[acp] + NADPH + H+ (R04967, EC 1.3.1.10). Catalysed by enoyl-[acyl-carrier protein] reductase I: OU5_0684.
Step 25: Tetradecanoyl-[acp] + Malonyl-[acyl-carrier protein] => 3-Oxohexadecanoyl-[acp]. Tetradecanoyl-[acp] + Malonyl-[acyl-carrier protein] <=> 3-Oxohexadecanoyl-[acp] + CO2 + Acyl-carrier protein (R04968, EC 2.3.1.179, 2.3.1.41). Catalysed by 3-oxoacyl-[acyl-carrier-protein] synthase I: OU5_3039, OU5_5081; 3-oxoacyl-[acyl-carrier-protein] synthase II: OU5_1695, OU5_1799, OU5_2751, OU5_3042.
Step 26: 3-Oxohexadecanoyl-[acp] <=> (3R)-3-Hydroxypalmitoyl-[acyl-carrier protein]. (3R)-3-Hydroxypalmitoyl-[acyl-carrier protein] + NADP+ <=> 3-Oxohexadecanoyl-[acp] + NADPH + H+ (R04543, EC 1.1.1.100). Catalysed by 3-oxoacyl-[acyl-carrier protein] reductase: OU5_0410, OU5_1801, OU5_2748, OU5_2797, fabG, OU5_4615, OU5_4782, OU5_5199, OU5_5375, OU5_5971, OU5_6044.
Step 27: (3R)-3-Hydroxypalmitoyl-[acyl-carrier protein] <=> trans-Hexadec-2-enoyl-[acp]. (3R)-3-Hydroxypalmitoyl-[acyl-carrier protein] <=> trans-Hexadec-2-enoyl-[acp] + H2O (R04544, EC 4.2.1.59). Catalysed by 3-hydroxyacyl-[acyl-carrier protein] dehydratase / trans-2-decenoyl-[acyl-carrier protein] isomerase: fabA; 3-hydroxyacyl-[acyl-carrier-protein] dehydratase: fabZ.
Step 28: trans-Hexadec-2-enoyl-[acp] <=> Hexadecanoyl-[acp]. Hexadecanoyl-[acp] + NAD+ <=> trans-Hexadec-2-enoyl-[acp] + NADH + H+ (R04969, EC 1.3.1.9). Catalysed by enoyl-[acyl-carrier protein] reductase I: OU5_0684. Alternatively: Hexadecanoyl-[acp] + NADP+ <=> trans-Hexadec-2-enoyl-[acp] + NADPH + H+ (R04970, EC 1.3.1.10). Catalysed by enoyl-[acyl-carrier protein] reductase I: OU5_0684.

## Fatty acid biosynthesis, initiation (module M00082, complete in this genome)
Step 1: Acetyl-CoA <=> Malonyl-CoA. ATP + Acetyl-CoA + HCO3- <=> ADP + Orthophosphate + Malonyl-CoA (R00742, EC 6.4.1.2). Catalysed by acetyl-CoA carboxylase, biotin carboxylase subunit: accC (OU5_0961), OU5_2834; acetyl-CoA carboxylase carboxyl transferase subunit alpha: accA (OU5_2282); acetyl-CoA carboxylase carboxyl transferase subunit beta: accD (OU5_5633); acetyl-CoA carboxylase biotin carboxyl carrier protein: OU5_0962, OU5_2833.
Step 2: Malonyl-CoA => Malonyl-[acyl-carrier protein]. Malonyl-CoA + Acyl-carrier protein <=> CoA + Malonyl-[acyl-carrier protein] (R01626, EC 2.3.1.39). Catalysed by [acyl-carrier-protein] S-malonyltransferase: OU5_1802.
Step 3: From the substrate of step 1: Acetyl-CoA => Acetyl-[acyl-carrier protein]. Reaction R01624. No gene is listed for this step.
Step 4: Acetyl-[acyl-carrier protein] + Malonyl-[acyl-carrier protein] => Acetoacetyl-[acp]. Reaction R04355 (OU5_3039, OU5_5081, OU5_1695, OU5_1799, OU5_2751, OU5_3042), as in step 1 of module M00083.
* Alternative to steps 3-4: Acetyl-CoA + Malonyl-[acyl-carrier protein] => Acetoacetyl-[acp]. Acetyl-CoA + Malonyl-[acyl-carrier protein] <=> Acetoacetyl-[acp] + CoA + CO2 (R10707, EC 2.3.1.180). Catalysed by 3-oxoacyl-[acyl-carrier-protein] synthase III: OU5_5139.

## Further reactions
* Hexadecanoic acid => Palmitoyl-CoA. ATP + Hexadecanoic acid + CoA <=> AMP + Palmitoyl-CoA + Diphosphate (R01280, EC 6.2.1.3). Catalysed by long-chain-fatty-acid---CoA ligase: OU5_4930, OU5_4931, OU5_5090.
* Acyl-[acyl-carrier protein] + Malonyl-[acyl-carrier protein] => 3-Oxoacyl-[acyl-carrier protein]. Acyl-[acyl-carrier protein] + Malonyl-[acyl-carrier protein] <=> 3-Oxoacyl-[acyl-carrier protein] + CO2 + Acyl-carrier protein (R02768, EC 2.3.1.179, 2.3.1.41). Catalysed by 3-oxoacyl-[acyl-carrier-protein] synthase I: OU5_3039, OU5_5081; 3-oxoacyl-[acyl-carrier-protein] synthase II: OU5_1695, OU5_1799, OU5_2751, OU5_3042.
* 3-Oxoacyl-[acyl-carrier protein] <=> (3R)-3-Hydroxyacyl-[acyl-carrier protein]. (3R)-3-Hydroxyacyl-[acyl-carrier protein] + NADP+ <=> 3-Oxoacyl-[acyl-carrier protein] + NADPH + H+ (R02767, EC 1.1.1.100). Catalysed by 3-oxoacyl-[acyl-carrier protein] reductase: OU5_0410, OU5_1801, OU5_2748, OU5_2797, fabG, OU5_4615, OU5_4782, OU5_5199, OU5_5375, OU5_5971, OU5_6044.
* (3R)-3-Hydroxyacyl-[acyl-carrier protein] <=> trans-2,3-Dehydroacyl-[acyl-carrier protein]. (3R)-3-Hydroxyacyl-[acyl-carrier protein] <=> trans-2,3-Dehydroacyl-[acyl-carrier protein] + H2O (R10208, EC 4.2.1.59). Catalysed by 3-hydroxyacyl-[acyl-carrier protein] dehydratase / trans-2-decenoyl-[acyl-carrier protein] isomerase: fabA; 3-hydroxyacyl-[acyl-carrier-protein] dehydratase: fabZ.
* trans-2,3-Dehydroacyl-[acyl-carrier protein] <=> Acyl-[acyl-carrier protein]. Acyl-[acyl-carrier protein] + NAD+ <=> trans-2,3-Dehydroacyl-[acyl-carrier protein] + NADH + H+ (R01403, EC 1.3.1.9). Catalysed by enoyl-[acyl-carrier protein] reductase I: OU5_0684.
* trans-2,3-Dehydroacyl-[acyl-carrier protein] <=> Acyl-[acyl-carrier protein]. Acyl-[acyl-carrier protein] + NADP+ <=> trans-2,3-Dehydroacyl-[acyl-carrier protein] + NADPH + H+ (R01404, EC 1.3.1.10). Catalysed by enoyl-[acyl-carrier protein] reductase I: OU5_0684.
* Hexadecanoyl-[acp] + Malonyl-[acyl-carrier protein] => 3-Oxostearoyl-[acp]. Hexadecanoyl-[acp] + Malonyl-[acyl-carrier protein] <=> 3-Oxostearoyl-[acp] + Acyl-carrier protein + CO2 (R07762, EC 2.3.1.179, 2.3.1.41). Catalysed by 3-oxoacyl-[acyl-carrier-protein] synthase I: OU5_3039, OU5_5081; 3-oxoacyl-[acyl-carrier-protein] synthase II: OU5_1695, OU5_1799, OU5_2751, OU5_3042.
* 3-Oxostearoyl-[acp] <=> (3R)-3-Hydroxyoctadecanoyl-[acyl-carrier protein]. 3-Oxostearoyl-[acp] + NADPH + H+ <=> (3R)-3-Hydroxyoctadecanoyl-[acyl-carrier protein] + NADP+ (R07763, EC 1.1.1.100). Catalysed by 3-oxoacyl-[acyl-carrier protein] reductase: OU5_0410, OU5_1801, OU5_2748, OU5_2797, fabG, OU5_4615, OU5_4782, OU5_5199, OU5_5375, OU5_5971, OU5_6044.
* (3R)-3-Hydroxyoctadecanoyl-[acyl-carrier protein] <=> (2E)-Octadecenoyl-[acp]. (3R)-3-Hydroxyoctadecanoyl-[acyl-carrier protein] <=> (2E)-Octadecenoyl-[acp] + H2O (R07764, EC 2.3.1.-, 4.2.1.-). Catalysed by 3-hydroxyacyl-[acyl-carrier-protein] dehydratase: fabZ.
* (2E)-Octadecenoyl-[acp] <=> Octadecanoyl-[acyl-carrier protein]. (2E)-Octadecenoyl-[acp] + NADH + H+ <=> Octadecanoyl-[acyl-carrier protein] + NAD+ (R07765, EC 1.3.1.9). Catalysed by enoyl-[acyl-carrier protein] reductase I: OU5_0684.
* trans-Dec-2-enoyl-[acp] <=> cis-Dec-3-enoyl-[acp] (R07639, EC 5.3.3.14). Catalysed by 3-hydroxyacyl-[acyl-carrier protein] dehydratase / trans-2-decenoyl-[acyl-carrier protein] isomerase: fabA.
* Long-chain fatty acid => Long-chain acyl-CoA. ATP + Long-chain fatty acid + CoA <=> AMP + Diphosphate + Long-chain acyl-CoA (R00390, EC 6.2.1.3). Catalysed by long-chain-fatty-acid---CoA ligase: OU5_4930, OU5_4931, OU5_5090.

## Compounds on the reference map, across all species
Acetyl-CoA; Malonyl-CoA; Palmitoyl-CoA; Acyl-[acyl-carrier protein]; Acyl-carrier protein; Hexadecanoic acid; Malonate; Long-chain fatty acid; 3-Oxoacyl-[acyl-carrier protein]; trans-2,3-Dehydroacyl-[acyl-carrier protein]; (9Z)-Octadecenoic acid; Oleoyl-[acyl-carrier protein]; Malonyl-[acyl-carrier protein]; (3R)-3-Hydroxyacyl-[acyl-carrier protein]; Octadecanoic acid; Decanoic acid; Dodecanoic acid; Long-chain acyl-CoA; Acetyl-[acyl-carrier protein]; Octadecanoyl-[acyl-carrier protein]; cis-Dec-3-enoyl-[acp]; But-2-enoyl-[acyl-carrier protein]; (3R)-3-Hydroxybutanoyl-[acyl-carrier protein]; (3R)-3-Hydroxydecanoyl-[acyl-carrier protein]; (3R)-3-Hydroxyoctanoyl-[acyl-carrier protein]; (3R)-3-Hydroxypalmitoyl-[acyl-carrier protein]; (3R)-3-Hydroxytetradecanoyl-[acyl-carrier protein]; Dodecanoyl-[acyl-carrier protein]; Acetoacetyl-[acp]; Butyryl-[acp]; 3-Oxohexanoyl-[acp]; (3R)-3-Hydroxyhexanoyl-[acyl-carrier protein]; trans-Hex-2-enoyl-[acp]; Hexanoyl-[acp]; 3-Oxooctanoyl-[acp]; trans-Oct-2-enoyl-[acp]; Octanoyl-[acp]; 3-Oxodecanoyl-[acp]; trans-Dec-2-enoyl-[acp]; Decanoyl-[acp]; 3-Oxododecanoyl-[acp]; (3R)-3-Hydroxydodecanoyl-[acyl-carrier protein]; trans-Dodec-2-enoyl-[acp]; 3-Oxotetradecanoyl-[acp]; trans-Tetradec-2-enoyl-[acp]; Tetradecanoyl-[acp]; 3-Oxohexadecanoyl-[acp]; trans-Hexadec-2-enoyl-[acp]; Hexadecanoyl-[acp]; Octanoic acid; Tetradecanoic acid; (9Z)-Hexadecenoic acid; 3-Oxostearoyl-[acp]; (3R)-3-Hydroxyoctadecanoyl-[acyl-carrier protein]; (2E)-Octadecenoyl-[acp]; Hexadecenoyl-[acyl-carrier protein]; Long-chain acyl-[acyl-carrier protein]; n-7 Unsaturated acyl-[acyl-carrier protein]

## Modules complete in this genome
* beta-Oxidation, acyl-CoA synthesis (M00086)
* Fatty acid biosynthesis, initiation (M00082)
* Fatty acid biosynthesis, elongation (M00083)

## Related pathways
* Citrate cycle (TCA cycle); Fatty acid degradation; Mycolic acid biosynthesis; beta-Alanine metabolism; Glycerolipid metabolism; Glycerophospholipid metabolism; Pyruvate metabolism; Lipoic acid metabolism
